homogalacturonan degradation

Organism: Medicago truncatula
Source: MtruncatulaCyc table of 20230103 (computationally predicted pathway/genome database)

Identifier: PWY-1081
Synonyms: pectin degradation
Pathway class: Glycan Degradation; Pectin Degradation
Evidence in the reference record: experimental
References: PMID 11554482, 11943159, 9625687, 1392611, 9767082

Summary (from the reference record of this pathway):
Homogalacturonan (HGA) is a linear chain of 1,4-linked a-D-galacturonic acid residues in which some of the carboxyl groups are methyl esterified. HGA accounts for up to 60% of the pectin found in primary cell walls of all plants. The pectin network is systematically disassembled during many stages of plant development, especially those that require cell separation including fruit ripening, organ abscission, pod and anther dehiscence, and pollen grain maturation. Two major steps are involved in the homogalacturonan disassembling process that requires a methylesterase and a polygalacturonase. The methylesterase prepares deesterified domains of homogalacturonan that can become suitable for the action of polygalacturonase and other pectinolytic enzymes. The deesterified domains of homogalacturonan can also be cross-linked with calcium, resulting in gel formation which contributes to intercellular adhesion.

Reactions in order:
1. a methyl-esterified homogalacturonan => methanol + D-galactopyranuronate + 4-deoxy-L-threo-hex-4-enopyranuronate (RXN-19783)
   no enzyme is linked to this step in the database
